# Cobalamin transport and metabolism - Sphingobium chlorophenolicum
KEGG pathway sch04980
Organism: Sphingobium chlorophenolicum (Prokaryotes > Bacteria > Alphaproteobacteria > Sphingobium)
Derived from the reference map by orthology, which does not show that the pathway is active here.
Class: Organismal Systems > Digestive system

[Interactions and regulation (reference wiring, genes placed by orthology)]
* Sphch_0043 [MMAB] activates Cob(II)alamin by binding.
* Cobamide coenzyme activates Sphch_0762 [MUT].

[Genes]
* Sphch_0043: ATP/cobalamin adenosyltransferase [K00798; EC 2.5.1.17]
* Sphch_0762: methylmalonyl-CoA mutase, large subunit [K01847; EC 5.4.99.2]
* Sphch_2811: Methionine synthase [K00548; EC 2.1.1.13]
* Sphch_2812: methionine synthase [K00548; EC 2.1.1.13]
